# Streptococcus salivarius KSS5

Carbohydrate-active enzymes of this genome, by CAZy family (locus or protein name [GenBank protein]).
Taxonomy ID: 1304
Lineage: cellular organisms; Bacteria; Bacillati; Bacillota; Bacilli; Lactobacillales; Streptococcaceae; Streptococcus
Glycoside Hydrolases (GH) in 29 proteins; GlycosylTransferases (GT) in 43 proteins; Carbohydrate Esterases (CE) in 2 proteins; Carbohydrate-Binding Modules (CBM) in 9 proteins

GH1
  AAAF57_05215 [XMC79763.1]
  AAAF57_01985 [XMC81012.1]
GH2
  AAAF57_03540 [XMC81308.1]
GH13
  AAAF57_00705 (TreC) [XMC80785.1]
  AAAF57_02525 [XMC81115.1]
  AAAF57_03505 [XMC81301.1]
GH23
  AAAF57_04215 [XMC81439.1]
GH25
  AAAF57_05130 [XMC79746.1]
  AAAF57_06465 [XMC80003.1]
GH32
  AAAF57_01500 [XMC80920.1]
  AAAF57_08485 (fragment) [XMC80376.1]
GH66
  AAAF57_09430 [XMC80556.1]
GH68
  AAAF57_08480 [XMC80375.1]
GH70
  AAAF57_05935 [XMC79898.1]
  AAAF57_03395 [XMC81279.1]
  AAAF57_05945 [XMC79900.1]
  AAAF57_03410 [XMC81282.1]
  AAAF57_03305 [XMC81261.1]
  AAAF57_05940 [XMC79899.1]
GH73
  AAAF57_09565 [XMC80577.1]
  AAAF57_07745 [XMC80242.1]
  AAAF57_04475 [XMC81489.1]
GH77
  AAAF57_05060 (MalQ) [XMC79732.1]
GH87
  AAAF57_06390 [XMC79988.1]
GHnc
  AAAF57_00125 [XMC80680.1]
GT1
  AAAF57_03835 [XMC81366.1]
  AAAF57_03815 [XMC81362.1]
GT2
  AAAF57_00240 [XMC80703.1]
  AAAF57_05275 [XMC79775.1]
  AAAF57_03825 [XMC81364.1]
  AAAF57_00235 [XMC80702.1]
  AAAF57_02785 [XMC81163.1]
  AAAF57_02815 [XMC81169.1]
  AAAF57_02810 [XMC81168.1]
  AAAF57_05280 [XMC79776.1]
  AAAF57_02855 [XMC81177.1]
  AAAF57_01995 [XMC81013.1]
  AAAF57_05950 [XMC79901.1]
  AAAF57_02805 [XMC81167.1]
GT2+GT4
  AAAF57_02835 [XMC81173.1]
GT2+GT8
  AAAF57_03180 [XMC81240.1]
GT4
  AAAF57_05300 [XMC79780.1]
  AAAF57_02845 [XMC81175.1]
  AAAF57_08195 (GtfA) [XMC80328.1]
  AAAF57_02850 [XMC81176.1]
  AAAF57_07370 [XMC80172.1]
  AAAF57_03210 (GtfA) [XMC81246.1]
  AAAF57_05295 [XMC79779.1]
  AAAF57_02005 [XMC81015.1]
  AAAF57_05635 (PelF) [XMC79843.1]
  AAAF57_07375 [XMC80173.1]
GT5
  AAAF57_03095 (GlgA) [XMC81223.1]
GT8
  AAAF57_02000 [XMC81014.1]
  AAAF57_03215 (GtfB) [XMC81247.1]
  AAAF57_08190 (GtfB) [XMC80327.1]
GT28
  AAAF57_06280 [XMC79966.1]
GT35
  AAAF57_03100 [XMC81224.1]
  AAAF57_05055 (GlgP) [XMC79731.1]
GT51
  AAAF57_09110 (Pbp2A) [XMC80497.1]
  AAAF57_00775 (Pbp1B) [XMC80799.1]
  AAAF57_09000 (Pbp1A) [XMC80476.1]
GT113
  AAAF57_03230 [XMC81250.1]
  AAAF57_05250 [XMC79770.1]
GT119
  AAAF57_07805 [XMC80253.1]
GT125
  AAAF57_05270 [XMC79774.1]
GTnc
  AAAF57_02825 (fragment) [XMC81171.1]
CE4
  AAAF57_02360 [XMC81082.1]
CE9
  AAAF57_07720 (NagA) [XMC80237.1]
CBM41+CBM41+CBM48+GH13
  AAAF57_05120 [XMC79744.1]
CBM41+CBM48+GH13
  AAAF57_03075 (PulA) (fragment) [XMC81219.1]
CBM48+GH13
  AAAF57_03080 (GlgB) [XMC81220.1]
CBM50
  AAAF57_01320 [XMC80884.1]
  AAAF57_00120 [XMC80679.1]
  AAAF57_06495 [XMC80009.1]
CBM66+GH32+CBM66
  AAAF57_03975 [XMC81392.1]